Organism: Aggregatimonas sangjinii F202Z8, genome GCF_005943945.1 (Bacteroidota); 11 of 12 orthologous groups of one pathway present.

- ArgA, N-acetylglutamate synthase (COG1246; EC 2.3.1.1): FGM00_RS00025 (WP_138850936.1, 144 aa)
  L-glutamate + acetyl-CoA = N-acetyl-L-glutamate + CoA + H(+)
- ArgB, N-acetylglutamate kinase (COG0548; EC 2.7.2.8): FGM00_RS00470 (WP_138851023.1, 258 aa)
  N-acetyl-L-glutamate + ATP = N-acetyl-L-glutamyl 5-phosphate + ADP
- ArgC, N-acetyl-gamma-glutamylphosphate reductase (COG0002; EC 1.2.1.38): FGM00_RS00500 (WP_138851029.1, 324 aa)
  N-acetyl-L-glutamate 5-semialdehyde + phosphate + NADP(+) = N-acetyl-L-glutamyl 5-phosphate + NADPH + H(+)
- ArgD, Acetylornithine aminotransferase (COG0160; EC 2.6.1.11): FGM00_RS07850 (WP_138852363.1, 752 aa)
  N(2)-acetyl-L-ornithine + 2-oxoglutarate = N-acetyl-L-glutamate 5-semialdehyde + L-glutamate
- ArgD, Acetylornithine aminotransferase (COG4992; EC 2.6.1.11;EC 2.6.1.17): FGM00_RS00490 (WP_138851027.1, 381 aa), FGM00_RS10555 (WP_138852877.1, 393 aa), FGM00_RS10650 (WP_138852894.1, 426 aa)
  N(2)-acetyl-L-ornithine + 2-oxoglutarate = N-acetyl-L-glutamate 5-semialdehyde + L-glutamate; N-succinyl-(2S,6S)-2,6-diaminopimelate + 2-oxoglutarate = (S)-2-succinylamino-6-oxoheptanedioate + L-glutamate
- ArgE, Acetylornithine deacetylase (COG0624; EC 3.5.1.16): FGM00_RS00465 (WP_138851022.1, 355 aa), FGM00_RS02350 (WP_236262878.1, 487 aa), FGM00_RS03395 (WP_138851559.1, 497 aa), FGM00_RS11815 (WP_138853104.1, 523 aa), FGM00_RS14650 (WP_138853627.1, 463 aa), FGM00_RS15790 (WP_138853833.1, 428 aa)
  N(2)-acetyl-L-ornithine + H2O = L-ornithine + acetate
- CarA, Carbamoylphosphate synthase small subunit (COG0505; EC 6.3.5.5): FGM00_RS13320 (WP_138853387.1, 371 aa)
  hydrogencarbonate + L-glutamine + 2 ATP + H2O = carbamoyl phosphate + L-glutamate + 2 ADP + phosphate + 2 H(+)
- CarB, Carbamoylphosphate synthase large subunit (COG0458; EC 6.3.5.5): FGM00_RS09605 (WP_138852700.1, 950 aa)
  hydrogencarbonate + L-glutamine + 2 ATP + H2O = carbamoyl phosphate + L-glutamate + 2 ADP + phosphate + 2 H(+)
- ArgF, Ornithine carbamoyltransferase (COG0078; EC 2.1.3.3): FGM00_RS00475 (WP_138851024.1, 315 aa)
  carbamoyl phosphate + L-ornithine = L-citrulline + phosphate + H(+)
- ArgG, Argininosuccinate synthase (COG0137; EC 6.3.4.5): FGM00_RS00505 (WP_138851030.1, 395 aa)
  L-citrulline + L-aspartate + ATP = 2-(N(omega)-L-arginino)succinate + AMP + diphosphate + H(+)
- ArgH, Argininosuccinate lyase (COG0165; EC 4.3.2.1): FGM00_RS00460 (WP_138851021.1, 426 aa)
  2-(N(omega)-L-arginino)succinate = fumarate + L-arginine
Not found in this genome: ArgJ (COG1364)

Pathway or system: Arginine biosynthesis.
